# X-linked spermatogenic failure 3

Organism: Mus musculus
Source: Rat Genome Database disease ontology annotations
Evidence codes: ISO sequence orthology

A spermatogenic failure characterized by asthenoteratozoospermia with multiple morphologic abnormalities of the flagella that has material basis in hemizygous mutation in the CFAP47 gene on chromosome Xp21.1.

Genes annotated directly (1):
- Cfap47 (cilia and flagella associated protein 47): ISO from OMIM; ISO from ClinVar PMID:25741868

Identifier: DOID:0112274
Synonyms: SPGFX3
Parent terms: is a X-linked recessive disease; is a spermatogenic failure
